# Do004161.1 targets

Organism: Dichanthelium oligosanthes
Source: PlantRegMap
Method: promoter motif matches that lie in conserved elements or pass the FunTFBS conservation filter

Targets with a functional binding site (FunTFBS) (6):
Do006471.1, Do008566.1, Do013573.1, Do021654.1, Do023391.1, Do029234.1

Targets with a motif in a conserved element (40):
Do010892.1, Do022966.1, Do002562.1, Do023005.1, Do002585.1, Do003744.1, Do017570.1, Do010170.1, Do015672.1, Do015266.1, Do016113.1, Do018150.1, Do012218.1, Do019991.1, Do029668.1, Do022028.1, Do008125.1, Do004964.1, Do020990.1, Do020589.1, Do017678.1, Do015029.1, Do020669.1, Do007888.1, Do019631.1,
Do002774.1, Do006912.1, Do002355.1, Do012102.1, Do001286.1, Do018632.1, Do013121.1, Do024029.1, Do004903.1, Do016466.1, Do020714.1, Do005180.1, Do029541.1, Do004969.1, Do015973.1
